Organism: Citrus clementina
Source: MapMan bin assignment (PLAZA 5.0)

Genes assigned to this bin (1):
- LOC18050381 (membrane metalloprotease ARASP, chloroplastic)

MapMan bin: Protein modification > targeting peptide maturation > plastid > plastidial inner envelope protease (AraSP)
Identifier: 18.11.3.2
Parent bin: Protein modification > targeting peptide maturation > plastid
